Pentose phosphate pathway in Candidatus Evansia muelleri

Genome GCA_000953435.1 (Gammaproteobacteria); 6 of 8 orthologous groups present.

- Zwf, Glucose-6-phosphate dehydrogenase (COG0364; EC 1.1.1.49): CEM_061 (CDZ16333.1, 489 aa)
- Gnd, 6-phosphogluconate dehydrogenase (COG0362; EC 1.1.1.44): CEM_285 (CDZ16539.1, 467 aa)
- Rpe, Ribulose-5-phosphate 3-epimerase (COG0036; EC 5.1.3.1): CEM_176 (CDZ16443.1, 237 aa)
- RpiA, Ribose 5-phosphate isomerase A (COG0120; EC 5.3.1.6): CEM_250 (CDZ16509.1, 241 aa)
- TktA, Transketolase (COG0021; EC 2.2.1.1): CEM_227 (CDZ16487.1, 666 aa)
- TalB, Transaldolase (COG0176; EC 2.2.1.2): CEM_028 (CDZ16300.1, 317 aa)
Not found in this genome: Pgl (COG0363), RpiB (COG0698)
